PpGpp biosynthesis in Clostridium intestinale URNW

Class: Purine metabolism. Proteins placed by automatic annotation (unreviewed entries).

Sub-pathway: ppGpp from GTP
Step 1 of 2: GTP diphosphokinase (EC 2.7.6.5). Genes: CINTURNW_1322 (U2PV36)
  GTP + ATP = guanosine 3'-diphosphate 5'-triphosphate + AMP [RHEA:22088]

Not placed at a step:
Other members. Genes: CINTURNW_3160 (U2NK99), CINTURNW_3000 (U2PTY5), CINTURNW_1493 (U2Q336)
